A KEGG organism pathway
Organism: Leptopilina heterotoma (Eukaryotes > Animals > Insects > Hymenoptera)
Derived from the reference map by orthology, which does not show that the pathway is active here.
Only part of this genome's gene assignments is listed here.

Genes:
- DNApol-delta (122506129): DNA polymerase delta catalytic subunit isoform X1 [K02327; EC 2.7.7.7]
- PolD2 (122501431): DNA polymerase delta subunit 2 [K02328]
- mtSSB (122504791): single-strand DNA-binding protein [K03111]
- PCNA (122504857): proliferating cell nuclear antigen [K04802]
- 122504107: replication factor A1 [K07466]
- spel1 (122511344): DNA mismatch repair protein MSH2 [K08735]
- Msh6 (122509961): DNA mismatch repair protein MSH6 [K08737]
- RPA2 (122508924): replication factor A2 [K10739]
- DNAlig1 (122503837): DNA ligase 1 [K10747; EC 6.5.1.1, 6.5.1.6, 6.5.1.7]
- Gnf1 (122506166): replication factor C subunit 1 [K10754]

This pathway is Mismatch repair - Leptopilina heterotoma.
KEGG pathway lht03430
Class: Genetic Information Processing > Replication and repair

DNA mismatch repair (MMR) is a highly conserved biological pathway that plays a key role in maintaining genomic stability. MMR corrects DNA mismatches generated during DNA replication, thereby preventing mutations from becoming permanent in dividing cells. MMR also suppresses homologous recombination and was recently shown to play a role in DNA damage signaling. Defects in MMR are associated with genome-wide instability, predisposition to certain types of cancer including HNPCC, resistance to certain chemotherapeutic agents, and abnormalities in meiosis and sterility in mammalian systems. The Escherichia coli MMR pathway has been extensively studied and is well characterized. In E. coli, the mismatch-activated MutS-MutL-ATP complex licenses MutH to incise the nearest unmethylated GATC sequence. UvrD and an exonuclease generate a gap. This gap is filled by pol III and DNA ligase. The GATC sites are then methylated by Dam. Several human MMR proteins have been identified based on their homology to E. coli MMR proteins. These include human homologs of MutS and MutL. Although E. coli MutS and MutL proteins are homodimers, human MutS and MutL homologs are heterodimers. The role of hemimethylated dGATC sites as a signal for strand discrimination is not conserved from E. coli to human. Human MMR is presumed to be nick-directed in vivo, and is thought to discriminate daughter and template strands using a strand-specific nick.
